Phosphotransferase system (PTS) - Kitasatospora sp. MMS16-BH015
KEGG pathway kit02060
Organism: Kitasatospora sp. MMS16-BH015 (Prokaryotes > Bacteria > Actinomycetota > Kitasatospora)
The steps and any description are KEGG's general ones. This genome's genes are matched to them by orthology.
Only part of this genome's gene assignments is listed here.
Class: Environmental Information Processing > Membrane transport

## Interactions and regulation (reference wiring, genes placed by orthology)
Key: -> activation, -| inhibition, => induced expression, =| repressed expression, --- binding, -+- dissociation, ..> indirect effect, -/- lost interaction, ... state change.
D-Glucose is linked to CFP65_6771 [crr] (relation type not given)
CFP65_6771 [crr] is linked to D-Glucose 6-phosphate (relation type not given)
N-Acetyl-D-glucosamine is linked to CFP65_2611 [nagE]/CFP65_2612 [nagE]/CFP65_2613 [nagE] (relation type not given)
CFP65_2611 [nagE]/CFP65_2612 [nagE]/CFP65_2613 [nagE] is linked to N-Acetyl-D-glucosamine 6-phosphate (relation type not given)
Maltose/D-Glucose is linked to CFP65_6771 [crr] (relation type not given)
CFP65_6771 [crr] is linked to Maltose 6'-phosphate/D-Glucose 6-phosphate (relation type not given)
Arbutin/Salicin/Cellobiose is linked to CFP65_6771 [crr] (relation type not given)
CFP65_6771 [crr] is linked to Arbutin 6-phosphate/Salicin 6-phosphate/6-Phospho-beta-D-glucosyl-(1,4)-D-glucose (relation type not given)
alpha,alpha-Trehalose is linked to CFP65_6771 [crr] (relation type not given)
CFP65_6771 [crr] is linked to alpha,alpha'-Trehalose 6-phosphate (relation type not given)
N-Acetylmuramate is linked to CFP65_6771 [crr] (relation type not given)
CFP65_6771 [crr] is linked to N-Acetylmuramic acid 6-phosphate (relation type not given)

## Genes
CFP65_6771: PTS glucose transporter subunit IIA [K02777; EC 2.7.1.-]
CFP65_2611: PTS lactose transporter subunit IIC [K02804; EC 2.7.1.193]
CFP65_2612: PTS lactose transporter subunit IIC [K02804; EC 2.7.1.193]
CFP65_2613: PTS lactose transporter subunit IIC [K02804; EC 2.7.1.193]
CFP65_6770: phosphoenolpyruvate-protein phosphotransferase [K08483; EC 2.7.3.9]
